L-arabinan degradation in Duganella fentianensis

Class: Glycan metabolism. Proteins placed by automatic annotation (unreviewed entries).

Other members. Genes: GTP23_10310 (A0A845HX42)
